A KEGG organism pathway
Organism: Acidihalobacter aeolianus (Prokaryotes > Bacteria > other Gammaproteobacteria > Acidihalobacter)
The steps and any description are KEGG's general ones. This genome's genes are matched to them by orthology.

[Reaction sequence 1]
(1) Acetyl-CoA + Oxaloacetate <=> Citrate. Citrate + CoA <=> Acetyl-CoA + H2O + Oxaloacetate (R00351, EC 2.3.3.1). Catalysed by citrate synthase: BJI67_06155.
(2) Citrate <=> Isocitrate. Citrate <=> cis-Aconitate + H2O (R01325, EC 4.2.1.3). Catalysed by aconitate hydratase: BJI67_07620. Then: Isocitrate <=> cis-Aconitate + H2O (R01900, EC 4.2.1.3). Catalysed by aconitate hydratase: BJI67_07620. Alternatively: Citrate <=> Isocitrate (R01324, EC 4.2.1.3). Catalysed by aconitate hydratase: BJI67_07620.
(3) Isocitrate => 2-Oxoglutarate. Isocitrate + NADP+ <=> Oxalosuccinate + NADPH + H+ (R01899, EC 1.1.1.42). Catalysed by isocitrate dehydrogenase: BJI67_07640. Then: Oxalosuccinate <=> 2-Oxoglutarate + CO2 (R00268, EC 1.1.1.42). Catalysed by isocitrate dehydrogenase: BJI67_07640. Alternatively: Isocitrate + NADP+ <=> 2-Oxoglutarate + CO2 + NADPH + H+ (R00267, EC 1.1.1.42). Catalysed by isocitrate dehydrogenase: BJI67_07640.
(4) 2-Oxoglutarate + Enzyme N6-(lipoyl)lysine => [Dihydrolipoyllysine-residue succinyltransferase] S-succinyldihydrolipoyllysine. 2-Oxoglutarate + Thiamin diphosphate <=> 3-Carboxy-1-hydroxypropyl-ThPP + CO2 (R00621, EC 1.2.4.2). Catalysed by 2-oxoglutarate dehydrogenase E1 component: BJI67_00195. Then: 3-Carboxy-1-hydroxypropyl-ThPP + Enzyme N6-(lipoyl)lysine <=> [Dihydrolipoyllysine-residue succinyltransferase] S-succinyldihydrolipoyllysine + Thiamin diphosphate (R03316, EC 1.2.4.2). Catalysed by 2-oxoglutarate dehydrogenase E1 component: BJI67_00195. Alternatively: 2-Oxoglutarate + Enzyme N6-(lipoyl)lysine <=> [Dihydrolipoyllysine-residue succinyltransferase] S-succinyldihydrolipoyllysine + CO2 (R01700, EC 1.2.4.2). Catalysed by 2-oxoglutarate dehydrogenase E1 component: BJI67_00195.
(5) [Dihydrolipoyllysine-residue succinyltransferase] S-succinyldihydrolipoyllysine <=> Succinyl-CoA + Enzyme N6-(dihydrolipoyl)lysine. Succinyl-CoA + Enzyme N6-(dihydrolipoyl)lysine <=> CoA + [Dihydrolipoyllysine-residue succinyltransferase] S-succinyldihydrolipoyllysine (R02570, EC 2.3.1.61). Catalysed by 2-oxoglutarate dehydrogenase E2 component (dihydrolipoamide succinyltransferase): BJI67_00190.
(6) Enzyme N6-(dihydrolipoyl)lysine <=> Enzyme N6-(lipoyl)lysine. Enzyme N6-(dihydrolipoyl)lysine + NAD+ <=> Enzyme N6-(lipoyl)lysine + NADH + H+ (R07618, EC 1.8.1.4). Catalysed by dihydrolipoyl dehydrogenase: BJI67_00185, BJI67_07030, BJI67_11105, BJI67_12110, BJI67_15560.
(7) Succinyl-CoA <=> Succinate. ATP + Succinate + CoA <=> ADP + Orthophosphate + Succinyl-CoA (R00405, EC 6.2.1.5). Catalysed by succinyl-CoA synthetase alpha subunit: BJI67_13185; succinyl-CoA synthetase beta subunit: BJI67_13190.
(8) Succinate <=> Fumarate. Quinone + Succinate <=> Hydroquinone + Fumarate (R02164, EC 1.3.5.1). Catalysed by succinate dehydrogenase flavoprotein subunit: BJI67_07515; succinate dehydrogenase iron-sulfur subunit: BJI67_07520; succinate dehydrogenase cytochrome b subunit: BJI67_07505; succinate dehydrogenase membrane anchor subunit: BJI67_07510.
(9) Fumarate <=> (S)-Malate. (S)-Malate <=> Fumarate + H2O (R01082, EC 4.2.1.2). Catalysed by fumarate hydratase, class II: aspA (BJI67_07595).
(10) (S)-Malate <=> Oxaloacetate. (S)-Malate + NAD+ <=> Oxaloacetate + NADH + H+ (R00342, EC 1.1.1.37). Catalysed by malate dehydrogenase: BJI67_08925.

[Reaction sequence 2]
(1) Pyruvate + Thiamin diphosphate => 2-(alpha-Hydroxyethyl)thiamine diphosphate. Pyruvate + Thiamin diphosphate <=> 2-(alpha-Hydroxyethyl)thiamine diphosphate + CO2 (R00014, EC 1.2.4.1). Catalysed by pyruvate dehydrogenase E1 component: BJI67_12120.
(2) 2-(alpha-Hydroxyethyl)thiamine diphosphate + Enzyme N6-(lipoyl)lysine <=> [Dihydrolipoyllysine-residue acetyltransferase] S-acetyldihydrolipoyllysine + Thiamin diphosphate (R03270, EC 1.2.4.1). Catalysed by pyruvate dehydrogenase E1 component: BJI67_12120.
(3) [Dihydrolipoyllysine-residue acetyltransferase] S-acetyldihydrolipoyllysine <=> Acetyl-CoA + Enzyme N6-(dihydrolipoyl)lysine. Acetyl-CoA + Enzyme N6-(dihydrolipoyl)lysine <=> CoA + [Dihydrolipoyllysine-residue acetyltransferase] S-acetyldihydrolipoyllysine (R02569, EC 2.3.1.12). Catalysed by pyruvate dehydrogenase E2 component (dihydrolipoyllysine-residue acetyltransferase): BJI67_12115.
  Alternative to steps 1-3: Pyruvate => Acetyl-CoA. Pyruvate + CoA + NAD+ <=> Acetyl-CoA + CO2 + NADH + H+ (R00209, EC 1.2.1.104). Catalysed by pyruvate dehydrogenase E1 component: BJI67_12120; dihydrolipoyl dehydrogenase: BJI67_00185, BJI67_07030, BJI67_11105, BJI67_12110, BJI67_15560; pyruvate dehydrogenase E2 component (dihydrolipoyllysine-residue acetyltransferase): BJI67_12115. Alternatively: 2 Reduced ferredoxin + Acetyl-CoA + CO2 + 2 H+ <=> 2 Oxidized ferredoxin + Pyruvate + CoA (R01196, EC 1.2.7.1). Catalysed by pyruvate-ferredoxin/flavodoxin oxidoreductase: BJI67_06715. Alternatively: Pyruvate + CoA + Oxidized flavodoxin <=> Acetyl-CoA + CO2 + Reduced flavodoxin (R10866, EC 1.2.8.1). Catalysed by pyruvate-ferredoxin/flavodoxin oxidoreductase: BJI67_06715.
(4) Enzyme N6-(dihydrolipoyl)lysine <=> Enzyme N6-(lipoyl)lysine. Reaction R07618 (BJI67_00185, BJI67_07030, BJI67_11105, BJI67_12110, BJI67_15560), as in step 6 of reaction sequence 1.

[Further reactions]
  Pyruvate => Oxaloacetate. ATP + Pyruvate + HCO3- <=> ADP + Orthophosphate + Oxaloacetate (R00344, EC 6.4.1.1). Catalysed by pyruvate carboxylase subunit A: BJI67_08375; pyruvate carboxylase subunit B: BJI67_08380.

Name of this pathway: Citrate cycle (TCA cycle) - Acidihalobacter aeolianus
KEGG pathway aaeo00020
Class: Metabolism > Carbohydrate metabolism

[Modules complete in this genome]
  Citrate cycle, first carbon oxidation, oxaloacetate => 2-oxoglutarate (M00010)
  Citrate cycle, second carbon oxidation, 2-oxoglutarate => oxaloacetate (M00011)
  Citrate cycle (TCA cycle, Krebs cycle) (M00009)
  Pyruvate oxidation, pyruvate => acetyl-CoA (M00307)
